Organism: Duodenibacillus massiliensis, genome GCF_928721995.1 (Betaproteobacteria); 5 of 7 orthologous groups of one pathway present.

- PncA, Ureidoacrylate amidohydrolase (COG1335; EC 3.5.1.110): NXF97_RS05080 (WP_274956724.1, 211 aa)
- RidA, Enamine deaminase RidA (COG0251; EC 3.5.99.10): NXF97_RS02465 (WP_274956348.1, 129 aa), NXF97_RS03565 (WP_022372586.1, 126 aa)
- NfnB, Malonic semialdehyde reductase (COG0778; EC 1.1.1.298): NXF97_RS04445 (WP_274956591.1, 193 aa), NXF97_RS05155 (WP_022372912.1, 214 aa), NXF97_RS08895 (WP_274955763.1, 241 aa), NXF97_RS09785 (WP_022373698.1, 188 aa), NXF97_RS09790 (WP_274955848.1, 230 aa)
- RutF, NADH-flavin reductase (COG1853; EC 1.5.1.42): NXF97_RS03505 (WP_274956484.1, 114 aa)
- UraA, Xanthine/uracil permease (COG2233): NXF97_RS06840 (WP_022372333.1, 425 aa)
Not found in this genome: SsuD (COG2141), YdfG (COG4221)

Pathway or system: Pyrimidine degradation.
